# Protein homeostasis > ubiquitin-proteasome system > 26S proteasome > 19S regulatory particle > non-ATPase components > regulatory component RPN3

Organism: Tarenaya hassleriana
Source: MapMan bin assignment (PLAZA 5.0)

Genes assigned to this bin (1):
- THA.LOC104811436

Identifier: 19.2.5.2.2.3
Parent bin: Protein homeostasis > ubiquitin-proteasome system > 26S proteasome > 19S regulatory particle > non-ATPase components
